Organism: Triticum aestivum
Source: PlantRegMap (part 7 of 10)

Genes with the motif in their promoter, continued:
Traes_4DS_79D16595F, Traes_4AL_7742FFD9E, Traes_2DL_C9EA5D8F1, Traes_2BL_C84DD0419, Traes_5DS_FDD00EE4A, Traes_5BL_12780666F, TRAES3BF110300010CFD_g, Traes_5DL_ECC866A4B, Traes_6AL_710BC3192, Traes_7AS_A061B52AD, Traes_2BS_0A58CA8ED, Traes_2BL_DA060E328, TRAES3BF048900210CFD_g, Traes_7DL_45EB0785F, Traes_6AL_14C1A0B4D, Traes_3AL_8101D37BF, Traes_5BL_B098BF807, Traes_7DL_0E95F6220, Traes_7DL_27519AB2B, Traes_3AS_373244E1C, Traes_1BS_A31E8A897, Traes_2BL_00A5A1BF2, Traes_2DL_873EA2131, Traes_4DS_FE38A59D0, Traes_1BL_82AAF9AC3,
Traes_3B_08E317EB5, Traes_6BS_7E2C8432F, Traes_6AS_480364CD5, TRAES3BF008500120CFD_g, TRAES3BF113300120CFD_g, Traes_6DL_E532B4426, Traes_1DS_61F99C497, Traes_4BL_0E455CCE8, Traes_2AL_1855F06E3, Traes_5DS_7933E8BD7, Traes_7BL_32D057953, Traes_2AL_E3AFEC6501, Traes_4AS_71D646704, Traes_4BL_27B9E4CE6, Traes_4DS_D626A2368, Traes_2AL_6ECD0A61A, Traes_5BS_632C617F3, Traes_3AS_683116F59, Traes_1AL_6F9510553, Traes_7BL_3F0DD7EC4, Traes_5AS_317F1D8A8, Traes_6DL_E6254AC97, Traes_2BL_92D419C9F, Traes_5DL_029F13A75, Traes_5BL_FB5052CEC1,
Traes_2AL_1DC03057C, Traes_2DL_10E6885D8, Traes_4BL_439640B19, Traes_2AL_3DAD1F69F, Traes_1AL_D9E9727EB, Traes_2BS_B5DBD3AEA, TRAES3BF089000160CFD_g, Traes_1DL_A9A4CEDB1, Traes_2DL_C0475B442, Traes_5DL_7B9A37F48, Traes_1AL_39EEA5520, Traes_5BL_FFAC25A88, Traes_6AL_9A9C9D232, Traes_4BS_05FDB34F4, Traes_4DL_C424EC0B1, TRAES3BF043700050CFD_g, Traes_4AS_5ED019F20, Traes_7AS_95E09D2FF, TRAES3BF060400240CFD_g, TRAES3BF033000050CFD_g, Traes_5DL_C736DAF90, Traes_2AS_C4507FF58, Traes_2BL_B2D711406, Traes_7AL_94E986FD4, Traes_1AL_7A1829EE1,
Traes_7AL_F36D340F4, Traes_4BS_2099D1B93, Traes_5DL_D62C30008, Traes_7DL_E03C280A4, Traes_4BL_4D49C13C4, Traes_2BL_23C161857, Traes_2BS_508A23092, TRAES3BF072300170CFD_g, Traes_2AL_5D3FC9DDB, Traes_7DS_A81D029A5, Traes_7AL_DE76CB46D, Traes_7AL_C5650E573, Traes_6AS_EC7AABE49, Traes_2AL_04F330EDC, Traes_2AL_3D221F120, Traes_6DL_CCA52705A, Traes_5BS_735791EC5, TRAES3BF111200020CFD_g, TRAES3BF007100060CFD_g, EPlTAEG00000006368, Traes_6BL_81E60BF7D, Traes_6AL_C588192F5, TRAES3BF045300010CFD_g, Traes_4BL_389DABB9B, Traes_2BS_22C910CDC,
Traes_5AL_FD1216172, Traes_7DL_1DF94E957, Traes_1BS_7ACA1C5B7, TRAES3BF083000030CFD_g, Traes_6AL_761E06A62, Traes_7DL_D350B7C25, Traes_2DS_B88E0139E, Traes_5AS_1DE0F7494, Traes_4AS_ADB5EAF21, TRAES3BF118700030CFD_g, Traes_1AL_17F456C3A, Traes_4DS_6F6CAA8811, Traes_1AS_1651021E5, Traes_5BL_9B9753F82, TRAES3BF171700200CFD_g, TRAES3BF061600170CFD_g, Traes_1BS_DEF7391BE, TRAES3BF013700020CFD_g, Traes_1BL_5C767DAD9, Traes_2AL_94F14F198, Traes_6AL_AE7423361, TRAES3BF090100060CFD_g, Traes_5BS_EED958FCA, Traes_1BS_EBE6B9169, TRAES3BF274400030CFD_g,
TRAES3BF064800100CFD_g, TRAES3BF016000040CFD_g, Traes_7AL_5F518BA6A, Traes_7DS_5A5420706, Traes_2BL_94B94A42C, Traes_2AL_6F240D77A, Traes_2BL_DCE46A22E, Traes_3AS_ACC13CC21, Traes_2DL_2704A35AE1, Traes_1BS_CE1804EB9, Traes_5BL_2226B7CED, TRAES3BF136400010CFD_g, Traes_1DL_79215E25A, Traes_5BL_EC7212901, Traes_1DS_F69AA50CA, Traes_1AL_65E83FAC2, Traes_2DL_1748757C2, Traes_6AL_F41368542, Traes_2BL_C6E6EDC9F, EPlTAEG00000007922, Traes_4BL_B6037FD0C, TRAES3BF082800010CFD_g, Traes_1BL_1314058E4, TRAES3BF105800010CFD_g, Traes_6AS_4F0EAD407,
Traes_4AL_96C36C4D7, Traes_4DL_978C600B5, Traes_5DS_01F3F4F4C, Traes_2BL_B8F5E0359, TRAES3BF079100080CFD_g, Traes_3DL_C58A4AB9C, TRAES3BF087200010CFD_g, Traes_5BS_CEAB57AA7, Traes_6AL_CB83D3C5D, Traes_7DS_0B74D3494, Traes_5DL_FD04EBB2F, Traes_2BL_B7A72BC89, TRAES3BF000200030CFD_g, Traes_2BL_EDACDB387, Traes_2AS_1475F8BDB, Traes_6DS_BF71C1557, TRAES3BF002200030CFD_g, Traes_6AL_D75133DA0, Traes_1AL_3C57468EB, Traes_2BL_354F33780, Traes_2AL_9AB6800DB, Traes_5BL_7FE1F579A, TRAES3BF106400020CFD_g, Traes_3AS_AA00EC7CA, Traes_7BL_F9C74E7F5,
Traes_2BL_83EDE2CBB, Traes_7DS_425ED0B6D, Traes_7AS_61CBE720C, Traes_7AS_961F1236B, TRAES3BF046100040CFD_g, Traes_5BL_60D5FEFA9, Traes_7BS_691C343A9, Traes_5DS_DAF26AAD9, Traes_5AL_DBAFEB1D3, Traes_2AL_83B93754E, Traes_6BL_63FB12617, Traes_2AL_1D7D3D0DE, Traes_4AL_C6477BBAA, Traes_5DL_DD434B1AD, Traes_4AL_8CAEF3C85, Traes_6AS_8D0CA00F1, TRAES3BF087100030CFD_g, Traes_2AL_46F66BDCE, Traes_5DS_0B17FFD55, Traes_7DL_67A7A5859, Traes_1DS_0AA04DF5D, Traes_6AL_DC03CC56C, Traes_6AL_41C57BD86, Traes_5BL_E7FF6CA4A, TRAES3BF064500030CFD_g,
Traes_2DL_F311FFC60, Traes_5BL_B8982A5B5, Traes_1AL_A13F33DFA, Traes_7AL_2C76D82CD, Traes_1DL_FB125A9AA, Traes_1AL_7949994C7, Traes_7DL_B0FC8A744, TRAES3BF044200150CFD_g, Traes_4AL_B68D646B2, Traes_2AL_788421D47, Traes_7AS_28F6458D3, Traes_4DL_CFA19981D, TRAES3BF065400100CFD_g, Traes_7AL_E375196AC, Traes_4AL_218912B49, Traes_5DS_8EDE92A3C, Traes_4DS_AE1B1438E1, TRAES3BF139100020CFD_g, Traes_5DL_CF299BAA0, Traes_1AL_B049D8AA4, Traes_7DS_784E5AA2B, Traes_1BL_690A38104, Traes_6AS_AC1F122D9, Traes_2BL_26727A61C, Traes_6AL_AD9156F16,
TRAES3BF003300110CFD_g, Traes_4AL_D093FCB5F, TRAES3BF093200190CFD_g, Traes_1AS_CE32D6209, Traes_2BL_638E108B8, Traes_7DL_0DE6FF343, Traes_5DS_2231614CA, TRAES3BF077300080CFD_g, Traes_4BS_BB26E5EE1, TRAES3BF116600030CFD_g, Traes_1AL_04952E149, Traes_2AL_017F41CCE, TRAES3BF053500030CFD_g, TRAES3BF007600010CFD_g, Traes_4DL_879B096BF, Traes_6DL_3331558BA, TRAES3BF001900010CFD_TG, Traes_2BS_7CEBE03A7, Traes_5DL_1299E23A4, TRAES3BF114600030CFD_g, Traes_4BL_64CA7E17F, Traes_5BL_C2F35ACFA, Traes_4BL_8BD1B62C8, Traes_1AL_11E21D7DA, TRAES3BF057500010CFD_g,
Traes_5DL_F9E3737FC1, Traes_4AL_4FB641EB3, Traes_6AL_3D09B4D0F, Traes_2BS_4818EA1FF, Traes_7BL_43CA049F0, Traes_4AL_81AAFD885, Traes_5DL_788B106BB, Traes_5BL_A64EEA2EE, Traes_4AL_51F69C27C, Traes_7DS_98A4089131, TRAES3BF234900020CFD_g, TRAES3BF110800010CFD_g, Traes_7BS_01835AEAE, Traes_7BL_C7E63E8A0, TRAES3BF116300010CFD_g, Traes_6DL_074DBBE24, TRAES3BF087300010CFD_g, Traes_1AS_901DE7BD0, TRAES3BF116200480CFD_g, Traes_4BS_4AD56C4F8, TRAES3BF093900040CFD_g, Traes_4BL_AA77255A2, Traes_6DL_17B0784C6, Traes_6AS_9E700E538, TRAES3BF034200130CFD_g,
Traes_1AS_50BA2B621, Traes_2AL_DFE4C65F6, Traes_4AL_8A0FB93C1, Traes_1BS_388868A7B, Traes_4BL_7FC3E7CA8, TRAES3BF010400370CFD_g, Traes_5BL_86A6A1185, TRAES3BF073300130CFD_g, Traes_1BL_967ACD44C, TRAES3BF079900070CFD_g, Traes_7BL_896C763CE, Traes_2BS_F5C1FCE3C1, TRAES3BF151900070CFD_g, Traes_5DL_E384942A61, TRAES3BF091800100CFD_g, Traes_4AL_EFBE51CB6, TRAES3BF056900060CFD_g, TRAES3BF128500040CFD_g, Traes_6BL_490DC1216, TRAES3BF067800160CFD_g, TRAES3BF092700020CFD_g, Traes_5DL_852F246A7, Traes_7AS_7127BD419, Traes_7DS_10BB80F63, Traes_5DL_2E82098EE1,
TRAES3BF024200050CFD_g, TRAES3BF010600170CFD_g, Traes_4DL_A8E45AC21, TRAES3BF022800010CFD_g, Traes_4AL_27E71F458, EPlTAEG00000005087, Traes_2DS_A31DE37FE, EPlTAEG00000007481, Traes_4BS_B9D1E9C99, Traes_2AS_B365561A9, TRAES3BF128300020CFD_g, Traes_4BL_54D7F5BEB, Traes_7BL_B0E9E0CED, Traes_3B_915FE8493, Traes_6DS_2DCB2162F, Traes_7AS_3B66B513A, Traes_5BS_65075BADD, Traes_5DS_4516DC1A2, Traes_5BL_7E8BF5364, TRAES3BF068600060CFD_g, Traes_2DL_A666CE808, Traes_2DS_EB6F9DE99, Traes_2DL_1996E1D42, Traes_2BS_18DD07E6B, Traes_3AS_85C8DF57C,
TRAES3BF036000240CFD_g, Traes_2BS_91FAA3304, Traes_2AS_C7813CD47, TRAES3BF115600010CFD_g, Traes_1BS_CFF6DF7BB, TRAES3BF070800060CFD_g, Traes_2AL_1CDBDA918, Traes_2BS_2A5109E661, Traes_4AL_F26BE3ED7, Traes_1DS_6B00100D9, Traes_5DL_CE48C5E39, Traes_1DS_0065FFFFF, TRAES3BF115000040CFD_g, TRAES3BF272400050CFD_g, Traes_6AL_61DEC025F, Traes_3B_31B417ECF, Traes_1BS_A2CB3D19C, Traes_4DL_599F12E56, Traes_5DL_497C59078, Traes_5DL_ACC3B2647, Traes_2BL_BCC9F556B, Traes_1BS_6DFADDF00, Traes_5BL_F11003290, Traes_2AL_D7375FD3B1, Traes_3AL_AFA9D1D0C,
Traes_3DL_28576390D, Traes_6AL_62A161E0F, Traes_7DL_672A0BF13, Traes_7DL_6A54EC65A, Traes_5BS_AD7853E99, TRAES3BF105900010CFD_g, Traes_3DS_9B5001490, TRAES3BF091400350CFD_g, Traes_1BL_14AC77134, Traes_1AL_F54C508CD, TRAES3BF082300020CFD_g, Traes_5DL_DBE5384A5, TRAES3BF072600040CFD_g, Traes_2DS_9FEE99EF1, Traes_6AL_80BEFCDCE, Traes_1AS_36865F81C, Traes_1DS_77F249E0F, Traes_1DS_E1CADA6C0, Traes_2DL_9A21D7731, Traes_5BL_4189EA490, Traes_1AS_2814AC9A2, Traes_2BL_3DDB1826B, Traes_4DL_07C7ADEDF, Traes_4AS_3D18CD1F2, Traes_5BS_733454DB3,
Traes_4AL_BB919E3D0, Traes_5BS_2662C1633, Traes_2BS_A4DEFEB38, Traes_1BS_61A7400EE, Traes_2DL_90B5384DA, Traes_2AS_E5BEE3F4A, Traes_5BL_F4CDCA1B4, TRAES3BF071100010CFD_g, Traes_4BL_29D8171E0, TRAES3BF102700050CFD_g, Traes_2DL_A05F79AA8, Traes_5BL_761A415C4, Traes_2DL_B5C2B9AA4, Traes_7AL_33AA9A079, Traes_1AS_E0769FDD0, Traes_1BL_72B62E498, Traes_4DS_D1C345CDE, Traes_2DL_4AFA32D90, Traes_1DL_B6A02E16B, Traes_2BS_9551C376E, Traes_1BS_62C3FC3C7, Traes_1DS_6FF709A49, TRAES3BF088900020CFD_g, EPlTAEG00000007945, Traes_5BS_57BE3DA66,
Traes_2BS_FA76B3993, Traes_5DL_E10114A3A, Traes_3B_F766C715C, TRAES3BF077100010CFD_g, Traes_2DL_C162C3518, Traes_4BS_AE037BE90, Traes_4AL_916C10D30, Traes_2AL_7FCA97D1B, Traes_5BL_7A80FE487, Traes_2AL_E2999071F, Traes_5BL_4B2CD12B91, Traes_7DS_FA3B12855, Traes_7DL_57A842933, TRAES3BF112000020CFD_g, Traes_1AL_5D28B9642, Traes_4BS_E7CF77360, Traes_1AL_AE0660A78, TRAES3BF075400030CFD_g, Traes_5BL_3BBEA081F, EPlTAEG00000007771, Traes_3AS_317F1D8A8, Traes_5BS_F5CC380DC1, Traes_6AS_3E4A387BF, Traes_6DS_A8909D8E0, Traes_2DL_AF3264A30,
Traes_7AS_ECE4D94702, Traes_4AL_E62F45D521, Traes_2BL_CA9AD042B, Traes_5DL_CB25B2F1A, Traes_5BL_FFF341290, Traes_5BS_051E309BD, Traes_4AS_1D24D36C4, TRAES3BF069100050CFD_g, Traes_2BL_7041808D3, Traes_4AS_EC3ECC462, Traes_1BS_166CB2B83, Traes_4BS_691474F5B, Traes_2AL_9DB94A075, Traes_6DS_3440F07E1, Traes_2DL_2E941BCE8, Traes_6DL_39276DDB6, Traes_7AS_8344D4F43, Traes_5AL_D137BC39D, Traes_4BS_98BEA1986, Traes_2BL_320D54634, Traes_6AS_AF2053B40, Traes_1BL_6B1921EE7, Traes_6AS_0E1CF2A88, Traes_6AL_45AADCA03, Traes_4BL_7D2DDCA26,
Traes_4AL_A236F632E, TRAES3BF019000140CFD_g, Traes_3DS_7A44C5D26, Traes_1AL_1F3A0CD1F, TRAES3BF040500090CFD_g, Traes_4AL_AFF15F2E5, Traes_2DS_954CBB92C, Traes_1AL_5ABFDA8AC, Traes_1AL_0D9C3AC58, Traes_4AS_C7091C4ED, Traes_1BS_F8F9B1436, Traes_2DS_6FA5738431, Traes_4BS_9EF72B0BA, Traes_5BL_BB34986EC, Traes_4AL_9741E1263, TRAES3BF117500070CFD_g, Traes_6DL_9B9465CF5, Traes_5BL_7657F73D5, TRAES3BF011100180CFD_g, Traes_7AL_4BCFB9036, Traes_2AL_A6E1C11FC, Traes_2AS_A0DB10548, Traes_7DS_8AFA43440, TRAES3BF155600010CFD_g, Traes_2DL_0F0A9C3B9,
Traes_6DS_8A0136580, Traes_4AL_7CC1A63D3, Traes_6DL_3FC2CA591, Traes_5DL_2919A4EC9, Traes_4DL_BBA5E7BFC, Traes_7BS_0F8065DCB, Traes_2BS_2530470BF, Traes_2BL_08C80B015, EPlTAEG00000002872, Traes_5BL_F805597E2, Traes_5BL_CF40B04B3, TRAES3BF050700010CFD_g, Traes_2BS_879C9F6641, Traes_2DL_4876690C3, Traes_4BL_7A4650881, Traes_7AL_8895EDF48, Traes_2BL_52480A403, TRAES3BF110300100CFD_g, TRAES3BF116200340CFD_g, Traes_1BL_CF0FA226A, Traes_1AL_FAF728A35, TRAES3BF164100010CFD_g, Traes_1BS_69A676C4C, TRAES3BF280200020CFD_g, Traes_4AS_2558D388E,
Traes_4DL_D12504B88, Traes_4BL_4CDA94F8D, Traes_2AL_B0BFE9579, Traes_4AS_A0CE022D5, Traes_6AS_87E4E47F4, TRAES3BF045500030CFD_g, TRAES3BF043700170CFD_g, Traes_5AS_E3EFF8BF2, Traes_2AL_A09C30473, Traes_5DL_D0C0AB67C, Traes_6DS_39D78B2B5, TRAES3BF046300020CFD_g, Traes_5DL_39C61EFAB, TRAES3BF081300050CFD_g, Traes_7BL_202D717CB, TRAES3BF016800030CFD_g, EPlTAEG00000002749, Traes_5BL_5AED7F9CC, Traes_7DL_8715EA9EA, Traes_4BS_FD9468964, TRAES3BF015500010CFD_g, TRAES3BF035900060CFD_g, TRAES3BF072600070CFD_g, Traes_1AL_6BB0848B9, Traes_6AS_7F461605A,
Traes_4BS_76F773B8A, Traes_3B_E9038FDD0, Traes_2AS_7967EE804, Traes_2DS_3F07E0FC5, Traes_5AL_BEFE736D1, Traes_7AS_7317CD058, TRAES3BF026600030CFD_g, EPlTAEG00000005756, Traes_2AL_6364107F2, Traes_6DS_92693EC0A, Traes_5BL_715471B50, TRAES3BF063600180CFD_g, Traes_2BL_15E6FB482, Traes_5AS_34C5341E4, EPlTAEG00000001905, Traes_5AS_0A11EC185, Traes_2BL_5BBC2B35B, Traes_7AL_71E2543AD, TRAES3BF066700160CFD_g, Traes_7AL_662851598, Traes_2BS_29B89DAB1, Traes_6AS_6EF7B8338, Traes_1AS_621C9CE9F, Traes_4BS_B5519C4BF, Traes_1AL_E71320B7B,
Traes_4DL_F87A51A01, Traes_6DS_125921257, Traes_1DL_AF382E25F, Traes_5BS_18A2B81B6, TRAES3BF070800050CFD_g, Traes_6DL_17A9E24AA, Traes_2AL_53F78F455, Traes_2DL_9FC19CCF8, TRAES3BF279600050CFD_g, Traes_1AL_79782481A, TRAES3BF064700050CFD_g, Traes_7BS_1A201ADBC, Traes_4BS_9E371CAC81, Traes_6AS_5F0F9C287, Traes_1BL_7A584FBE4, TRAES3BF094000030CFD_g, Traes_2AS_712C217B9, Traes_4AS_FBBB407B9, TRAES3BF023800070CFD_g, Traes_5BL_F8D25EED7, Traes_4AL_11B397C14, Traes_5BL_049CEBA72, Traes_2AS_697562C77, Traes_3AS_C26B508C4, Traes_5BL_94E56D120,
Traes_5BL_DC1CB281C, Traes_2AL_06B32DF4B, Traes_4AL_77443F71A, Traes_2AS_3C1F5AA9D, Traes_5BL_CA658EEEF, Traes_1DS_46885331E, EPlTAEG00000001007, Traes_5DL_34840E018, Traes_7DL_2F52DA66F, Traes_1DS_72AAAAAB3, TRAES3BF271000010CFD_g, Traes_5DS_16F2A41E2, Traes_7BL_B8F8E0C68, Traes_2BS_F7FBE9766, Traes_7DL_728D6C95C, Traes_5BL_7934DE693, Traes_4AS_2035C95B5, Traes_7DL_679906951, Traes_2DL_AADC2EA0F, Traes_7BL_B680A7DE0, Traes_4DS_2A5B4C4C4, Traes_6AL_EE67ADCBF, TRAES3BF007500050CFD_g, Traes_4AL_20224E98A, Traes_5BS_D3607A7BB,
Traes_2AL_55644CC39, Traes_4AL_81A97AFD2, Traes_1DS_9C12E0E9A, Traes_4AL_7830D8A96, Traes_4DS_07F394006, TRAES3BF003100030CFD_g, Traes_1DS_5373F0292, Traes_2DL_2FDA7A3FB, TRAES3BF155500010CFD_g, TRAES3BF106000020CFD_g, Traes_2AS_6696D43C0, Traes_5BL_0D76456BF, Traes_6DS_84B68884C, EPlTAEG00000004238, Traes_2AS_39628DE26, Traes_7AS_4C254E892, Traes_1AS_0C61D5E06, Traes_7AS_FA60CBD21, Traes_6DS_456586ADD, Traes_7DL_88C5DE3C4, Traes_7AS_B77C9DE4D, Traes_4BL_FA316B2E4, Traes_7DL_540E96109, Traes_4BL_B60F10624, Traes_1BS_D00BF5C95,
Traes_5BL_9581C95D5, Traes_1BL_92E794281, Traes_3AS_4E1D92817, Traes_1AL_BF8F94429, Traes_5BL_B00DC12C0, Traes_4AL_F4D19AB9B, Traes_4BS_CCC3DD357, TRAES3BF026500170CFD_g, Traes_5DS_C431B9881, Traes_3AS_E64FFFCCE1, Traes_7DL_E587F7ACE, Traes_5BL_870054D56, Traes_6AL_1C2856D4F, Traes_6AL_A0B16E0991, Traes_5BL_DB68F86DB, Traes_1BS_B1C349535, EPlTAEG00000000394, Traes_5DS_AC5D29D23, Traes_7AS_BA050204B, Traes_4BS_5EADF9A57, Traes_4DL_8AF70D07B, Traes_2DS_8D548B151, Traes_5BL_39E24046D, Traes_2BL_D2371CD401, Traes_5BL_94C5B581B,
Traes_7DL_9241A3F86, Traes_2AL_C7319ED3D, Traes_1AL_8B398A30A, Traes_2DL_106EF3729, Traes_5BL_5EB1D5813, Traes_1AL_6456AAD54, Traes_6BL_77E46E2B6, Traes_1DS_6A34418EB, TRAES3BF261600030CFD_g, TRAES3BF265800020CFD_g, Traes_1BL_B6D397967, Traes_7BS_47DF1B591, Traes_2BL_5603FA9DB, TRAES3BF057600050CFD_g, Traes_1DL_4A8BEE1B9, Traes_4AL_82AB2E772, Traes_7DL_916158863, Traes_6AS_DFB1A5965, TRAES3BF026200010CFD_g, Traes_4BL_760143D11, TRAES3BF033800040CFD_g, Traes_2AL_C2A7FB326, Traes_5BS_24E6B4649, Traes_4AS_0DEC38A55, TRAES3BF142900010CFD_g,
EPlTAEG00000004063, TRAES3BF053500010CFD_g, Traes_2DS_3F067BAD4, EPlTAEG00000007519, Traes_7DS_EAD4D9C44, Traes_4AL_ED4353F61, Traes_5DL_7CD1EEC41, TRAES3BF021800100CFD_g, Traes_5AS_586CEE852, EPlTAEG00000007734, Traes_6AL_BD395873C, Traes_5BL_0E86495BC, Traes_6AL_B5FCB7272, TRAES3BF026300060CFD_g, Traes_2BL_79412D925, Traes_7DL_86B6A31F5, Traes_4DL_538B9E120, Traes_6AS_2FB24B03E, TRAES3BF033000040CFD_g, Traes_5BL_10BAF2535, Traes_4BL_E3F18AE5F, Traes_7AS_64AE147D1, Traes_4AL_CCC78A9AB, EPlTAEG00000002562, Traes_3AL_E71F550F5,
Traes_4DL_79F023AA6, Traes_2AL_F9C42C03F, Traes_1BL_1CF463AA5, Traes_1AS_A08563EFB, Traes_5DL_18F2E78E0, TRAES3BF060000060CFD_g, Traes_1DL_65E1F2414, EPlTAEG00000006758, Traes_7AS_B406A98B1, Traes_4DS_0DBAA55AF, TRAES3BF063300010CFD_g, Traes_5BS_0F8637ADA, TRAES3BF066000050CFD_g, Traes_6AS_FE95E87E91, TRAES3BF000900030CFD_g, Traes_7DS_19464EE9E, Traes_4BS_90E7AB48B, Traes_2AS_DF907EF9F, TRAES3BF036800090CFD_g, Traes_1DL_87F526C09, Traes_5DL_893B796CE, TRAES3BF186800050CFD_g, Traes_5DL_AD7E6D267, Traes_2DL_96644BB09, Traes_4BL_FAD962987,
Traes_4AL_7F1220546, TRAES3BF083000270CFD_g, Traes_7DL_94EEFD091, Traes_1DL_48EF42BF6, Traes_5DL_5DF1A8809, Traes_2DL_9E060D0BB, Traes_3DS_0E27BC4BD, TRAES3BF051600030CFD_g, Traes_2DS_4E48D1A97, TRAES3BF036700020CFD_g, Traes_3AL_ADAE3ECF2, Traes_4AS_9B8749CEB, Traes_5BL_4DFC096CB, Traes_6DL_8220431F0, Traes_1BL_0F888932D, Traes_7DS_BB6B8F092, Traes_3B_2B45A100D, Traes_4DS_CE6D217A1, Traes_6DL_865644EC4, Traes_5BL_0BFAE33B9, Traes_6AL_9540BE70A, Traes_6AS_D0BB30B85, Traes_1BL_569B2BCB0, Traes_2DL_86853DE92, Traes_1AL_08C1774C8,
Traes_6BS_83EAC5FBE, Traes_1AS_9178EFCEF, Traes_4BS_071057247, TRAES3BF075400020CFD_g, Traes_7AS_CB2A9275C, Traes_6DL_FB8754E4C, Traes_5BS_90796C6CA, Traes_7DS_D70C0349B, Traes_6AS_DFA1221D5, Traes_2AS_7538F498F1, TRAES3BF023800030CFD_g, Traes_4AL_0021A0CA6, Traes_7AL_8C4A9BEBF, Traes_2DL_CA59383D7, Traes_6DL_162F04063, Traes_3B_842771C4C, TRAES3BF068500040CFD_g, Traes_6DL_6F5E06DB4, Traes_1AS_396B5BC2F, Traes_4BS_00FD10033, Traes_4DL_153017FFA, Traes_7AS_F307776D7, Traes_4BS_79DBEF959, Traes_5DL_753A1DCA0, Traes_4AL_88E22E6B4,
TRAES3BF173900040CFD_g, Traes_2BS_6C8F31D65, Traes_2BS_BE7D83F34, Traes_1AL_37CBE96BC, TRAES3BF012600040CFD_g, TRAES3BF026000070CFD_g, Traes_6DL_244C908B5, EPlTAEG00000006338, TRAES3BF098300020CFD_g, Traes_4BL_D78247059, Traes_7DS_BD1770FB1, TRAES3BF036800190CFD_g, Traes_3AS_6777599BB, Traes_2AL_C2431A498, Traes_2DS_AFE5727A7, Traes_4BS_13963DD3D, TRAES3BF280200040CFD_g, Traes_6AS_AFEEDC190, TRAES3BF094400080CFD_g, TRAES3BF065700010CFD_g, TRAES3BF048500010CFD_g, Traes_2BL_939853C70, Traes_6AL_6DB42F289, Traes_6AL_F88D04A4D, Traes_7DS_3B08482C9,
Traes_6AL_4750D5782, Traes_4DS_CA0CC6D34, Traes_4DL_8DB985308, Traes_4BL_C2CC32FC6, Traes_4DS_8E712C446, Traes_7AS_40984D058, TRAES3BF078700140CFD_g, Traes_3AL_B9FE8F983, Traes_2DS_B81752301, Traes_4DL_098691837, Traes_7DS_E1A2C94BA, TRAES3BF057900010CFD_g, Traes_5DS_5F819007F, Traes_3AL_8C940812D, Traes_7AS_C719B1331, Traes_1BS_CF0E26C4F, Traes_1BL_EBF1BF1A1, Traes_7AL_787769413, Traes_5DL_11F618A4D, Traes_7DS_B60A2939F, Traes_4BS_AAB62F089, EPlTAEG00000007075, TRAES3BF168400110CFD_g, Traes_4BL_96686D10D, EPlTAEG00000006895,
Traes_7DS_653707558, TRAES3BF093600140CFD_g, Traes_4BS_E134497CD, Traes_1DS_F2A3DA31D, Traes_7AS_0B0DC9CE5, Traes_6AS_E8AEEB7F7, TRAES3BF100000030CFD_g, Traes_2DS_E8B3ED40A1, Traes_4BS_CCF617AB0, Traes_2BL_9F4897513, Traes_4BL_FF651AB7D, Traes_6DL_E8B30F862, Traes_2DL_743834C07, Traes_1BS_FA63B7AB8, Traes_7BL_9AB6B21C7, Traes_4AL_0B707A57D, Traes_2DS_470059BC4, Traes_7BL_07CB426B4, Traes_2BS_EB4CD637D, Traes_2DL_0C7D603C2, Traes_5BL_D08E8FE65, Traes_1BL_E69212CE6, Traes_5DL_05524E43E, Traes_6BL_031FB1EC4, TRAES3BF072400010CFD_g,
Traes_2BL_2C1B04730, Traes_6AL_B2890DCCD, EPlTAEG00000009293, Traes_4AS_C8375B5E7, TRAES3BF057600030CFD_g, Traes_1AL_317F1D8A8, TRAES3BF080100160CFD_g, Traes_6AS_0DED4DD5A, Traes_2DS_E6F8B8DE0, Traes_7AS_E1FB41361, Traes_5BL_5A2634836, Traes_2BL_25BC0239B, Traes_4AL_9EAD22CAB, Traes_6DL_9B3F464C91, Traes_4BL_17421083C, Traes_2DL_A62853748, Traes_5DL_DFE049526, TRAES3BF050800070CFD_g, TRAES3BF096900170CFD_g, Traes_5DL_4848855FE, Traes_3DL_8D3DB9949, Traes_6AS_0D50E58F7, TRAES3BF010400480CFD_g, Traes_2BL_2A01A5091, Traes_2DS_8D3BB31F7,
Traes_1BL_0F3EC32CD, Traes_2BS_2BADB9AFD, Traes_5BL_FFE442D18, Traes_5BL_8D0586A28, TRAES3BF037500090CFD_g, Traes_4DL_12D926DB7, Traes_7BL_2E8D51D7B, TRAES3BF044200250CFD_g, TRAES3BF046300180CFD_g, TRAES3BF041400040CFD_g, Traes_1AL_738358449, TRAES3BF090100070CFD_g, Traes_1BL_A127DF6A9, Traes_6AS_0E1CF2A881, Traes_1AS_4A4AF5B9D, Traes_4DS_48CA15C9A, Traes_2AS_A9B96E2B9, Traes_6AS_FB1249AB4, Traes_4BS_B913FA70A, Traes_5BL_B013EB81C, Traes_4DL_D18E9C9F7, TRAES3BF026900010CFD_g, Traes_4AL_D1522E0AE, Traes_7DS_B0A8F540E, Traes_4BL_18F96F08A,
Traes_2DS_FD31C0778, Traes_7DL_3B8CB9B2E, EPlTAEG00000002826, Traes_5BL_621EC49171, Traes_1BL_D73DA0D19, Traes_1BL_20258AC56, Traes_4AL_454E2A798, EPlTAEG00000001724, Traes_6AL_729EC2A7F, Traes_4BS_5FEDA4D70, Traes_1BL_3701BC0C0, Traes_6DS_BFC4E8660, Traes_5DL_949FB750C, Traes_6DL_31C0EE45D, Traes_5BS_2FF723A8F, Traes_5BL_CFCBFDA99, Traes_4AL_017DF1937, Traes_2BL_4611C1667, TRAES3BF039600220CFD_g, Traes_4DS_AAC497AE2, Traes_7AS_1B52101971, Traes_2BL_1356B2300, Traes_6AL_8880879A2, EPlTAEG00000000927, Traes_6DS_5878FA87F,
Traes_6DL_BB741D45B, EPlTAEG00000006114, Traes_3DS_BDA7E2864, TRAES3BF039600130CFD_g, Traes_6AS_C41764736, TRAES3BF043700160CFD_g, Traes_2AS_33FC65871, TRAES3BF026900020CFD_g, EPlTAEG00000006289, Traes_1AL_034B63223, Traes_7DL_3BF922DE4, Traes_2AS_97F57A014, Traes_6AS_3BB0C3778, Traes_4DL_F43569B45, Traes_2DL_A896F63CE, Traes_6AL_39CF1CF23, Traes_1BS_DFFD29183, Traes_5BL_DB4FAD693, Traes_6AL_1C01A8B0A, Traes_1AL_C8A2D7C80, Traes_4DL_9AA965B92, Traes_1BL_4B39056D7, Traes_7AL_7637B6705, Traes_2BL_05B652B96, Traes_4BL_6C0BB25D1,
Traes_1DL_D690BB11B, Traes_7DL_6B655C9BA, TRAES3BF276100090CFD_g, Traes_2AS_AD1248C31, TRAES3BF038300070CFD_g, TRAES3BF115600250CFD_g, Traes_2DL_49A1EAC27, TRAES3BF091200090CFD_g, Traes_4AL_0129C8810, TRAES3BF093600060CFD_g, Traes_2AL_1A343C510, Traes_7DL_11F82DB67, Traes_7AL_EDC1EA26B1, Traes_5BL_4AACBDDAA, Traes_5BL_BD06E9603, TRAES3BF053900030CFD_g, Traes_2BL_D5156A4A5, TRAES3BF066200040CFD_g, Traes_4BS_481E26C44, Traes_7AL_DBAE4ADC7, TRAES3BF107700050CFD_g, EPlTAEG00000002741, Traes_4BL_3B66BEC98, TRAES3BF013300070CFD_g, TRAES3BF060400030CFD_g,
Traes_7DL_83F65B888, TRAES3BF098500010CFD_g, Traes_5BS_06F7B9E0B, Traes_7DS_25B02BA46, Traes_2BL_A928A2B7F, Traes_5AL_6C02AB5F8, Traes_4AS_FC5C0BA81, Traes_2DL_7BD6D9C1D, Traes_2AL_2E390C164, Traes_6AL_5621E20EA, Traes_5BL_9FCE2D6DB, Traes_4AL_1C6E2A6BF, Traes_3DL_86B0D75D9, Traes_6AL_A0A31AA9F, Traes_2BS_F66779538, Traes_6DL_27D4FA76F, TRAES3BF065000030CFD_g, Traes_4AL_CFA8649DA, Traes_2DL_5F40C7E14, Traes_5DL_76071BE38, Traes_3AS_3ED4EC680, Traes_4DL_2A0DE3B5F, Traes_2DS_C6B631387, Traes_5BS_9FFFDDFAA, Traes_4AL_9D10E6490,
Traes_2BL_2C02834FB, Traes_4AS_7FAF13F3B, Traes_2BL_8E669EFE8, Traes_4DS_C08427091, TRAES3BF037500010CFD_g, TRAES3BF061700030CFD_g, Traes_4BL_3A8D63A20, Traes_4BL_5CA0D5F67, Traes_6DL_6254D3D64, Traes_4DS_6BE8F994B, Traes_4DL_219967A99, TRAES3BF042800040CFD_g, Traes_5DL_146510FC6, Traes_2BS_40AE28747, Traes_2AL_12DEDE8DF, Traes_1BS_8B0BE0C6D, Traes_1DS_550739F69, TRAES3BF074400020CFD_g, Traes_5DS_9A3B2CD4E, TRAES3BF113100010CFD_NCG, Traes_3B_A5EC14904, Traes_6AS_BAB9A28AB, Traes_7AL_593EA425F, Traes_4BL_54FCE9100, Traes_2AS_6EA874806,
Traes_1DS_C96F68E28, TRAES3BF278100030CFD_g, TRAES3BF034000060CFD_g, Traes_7AL_A647529F4, TRAES3BF093300030CFD_g, TRAES3BF008800160CFD_g, Traes_7DS_DE9D90A75, Traes_1BS_F1B8A021A, Traes_5BS_FC54F9BEA, Traes_7DS_D01D2D541, Traes_2DL_06DC6B1D3, Traes_2AL_B58ED6E9C, Traes_4DL_B10644C53, Traes_5BL_BABD1DBF1, TRAES3BF012800070CFD_g, Traes_3DS_08CEC0C15, TRAES3BF026800020CFD_g, Traes_7DS_75DABFEA7, Traes_1AS_74635B7A6, Traes_4AL_873E4F2F7, Traes_4DL_8CBA4B30A, Traes_4AL_9E0D1CFA6, TRAES3BF177500090CFD_g, TRAES3BF151600050CFD_g, Traes_3AL_F199315AA,
Traes_5BS_3D622CF05, Traes_5DL_7698BE19A, Traes_2DL_3B5DC606B, Traes_4BS_CA5BAEA4C, Traes_3AL_61AEDEA78, Traes_5DL_D83789EFA, TRAES3BF026500190CFD_g, Traes_2AL_0A21FB42C, Traes_2BS_9CB52FFC4, Traes_7DL_7475BCD31, Traes_1DS_BA2EC6867, Traes_2BL_DFC33FBF4, Traes_7AS_CED5D3F7B, Traes_6AS_3DD074B5D, Traes_5DS_8654EED1E, Traes_5BL_A2F507F1E, Traes_5DL_95D07E54B, EPlTAEG00000000682, Traes_5BS_35204BB0F, Traes_4BS_49F12ED80, TRAES3BF076800010CFD_TG, Traes_1BL_FE31E1CEB, Traes_1BL_5BCCD53AE, Traes_3B_3142C10C9, TRAES3BF064800090CFD_g,
TRAES3BF000400040CFD_g, Traes_5DL_E7ADAD6E8, Traes_2DS_FC7DF056B, Traes_4AL_7D36AEDC8, Traes_2AL_4678F671E, TRAES3BF009500020CFD_g, Traes_5BS_BD97A829F, EPlTAEG00000004827, Traes_6BS_CD19B82EC, Traes_1AL_F12B5A66D, Traes_2DS_6C351FD1B, EPlTAEG00000003000, Traes_4BL_548128927, Traes_5AL_21B15DC54, Traes_4AS_B1DE7ABF8, Traes_2AS_0FC9FEDB5, Traes_2AS_362BBDD74, TRAES3BF011100020CFD_g, Traes_1DS_5FF8D9E2D, TRAES3BF128500030CFD_g, Traes_4BL_9169413D4, Traes_2AS_FCD150CAA, Traes_5BL_BCA2527DF, Traes_3DL_663081CEA, TRAES3BF000600010CFD_NCG,
Traes_5BL_1EA9B7C69, TRAES3BF039600100CFD_g, Traes_1AS_FBA465ABD, TRAES3BF134000010CFD_g, Traes_2BL_0E81732BD, Traes_2DL_8E1ACF36A1, TRAES3BF058100120CFD_g, Traes_2DS_C866A54F1, Traes_2BS_7A9FD08C2, TRAES3BF000900050CFD_g, Traes_4BS_260FE6F1B, Traes_5DL_C90D056D4, EPlTAEG00000007384, TRAES3BF018800060CFD_g, Traes_2DS_78A6DB299, Traes_7DL_D63DBB6C5, Traes_2BL_FDE5A101F, Traes_2AS_D5901488D, TRAES3BF098800050CFD_g, Traes_1DS_4059A1EB5, Traes_6BL_E9A48756F, Traes_7BL_179680B06, Traes_2AL_BB532DA7A, Traes_5BS_9BB979CB4, Traes_2AL_5C3538C77,
Traes_5DL_9A75E8557, TRAES3BF074700030CFD_g, Traes_3DS_BEC727217, Traes_1DS_69AD03EFF, Traes_3B_A1EB9A90A, Traes_4DS_AF255CEF6, Traes_2AS_E3050D198, Traes_6DL_963E5251D, Traes_5BL_B2FA0673F, Traes_1AS_7C15EE1DE, Traes_2DL_676939472, Traes_7AS_7D9AE6E09, Traes_2DL_A45C8CE40, Traes_5BL_1D099E868, Traes_4AL_DC1743E5E, Traes_5BS_5453D6DBD, Traes_1DL_C0A00F45C, TRAES3BF010400040CFD_g, Traes_6AL_BB7C252FB, Traes_1AL_F953D22B2, Traes_2BS_539B0CDFE, TRAES3BF019300040CFD_g, Traes_5BL_D5F9F2041, Traes_4BL_F7A02A7FD, TRAES3BF181300010CFD_g,
TRAES3BF035900020CFD_g, EPlTAEG00000007274, TRAES3BF046300080CFD_g, Traes_5BL_CE0E0F800, Traes_2BL_931FB03D1, Traes_4BS_7A7699CF1, Traes_6AL_C68108BE9, Traes_3DL_1DE43BCA2, Traes_2AL_94BE56A43, Traes_2DL_1B4F5722E, Traes_5AL_1642902C3, TRAES3BF046400030CFD_g, Traes_4AL_3BE99B83A, Traes_2DS_207CC9722, Traes_5DS_74CC0DF6D, Traes_3DL_5E2342C78, Traes_5DS_F7BDEFF2D, Traes_1DS_82588CE15, TRAES3BF151200020CFD_g, Traes_6BS_B1A0961F2, Traes_4DL_16B57D9D8, Traes_2DL_599602395, TRAES3BF072600020CFD_g, Traes_4AL_EC68387BA, Traes_6DL_3E51D4306,
Traes_2DS_29ED1D7E0, EPlTAEG00000008828, Traes_1BL_BF21B0778, TRAES3BF128500160CFD_g, Traes_6DS_7801A44F0, Traes_2BL_6A1CBAB60, TRAES3BF128700050CFD_g, Traes_2AS_F55AA664F, Traes_5BL_8D23DFA4A, Traes_1BL_4CAB28F5F, TRAES3BF173900030CFD_g, Traes_4DS_507A33DA9, Traes_2BS_87944581C, Traes_2DL_1971382A0, Traes_7AS_ECBB6F731, Traes_4AL_D5A87654A, EPlTAEG00000007805, Traes_4BL_E7AEF1DDB, Traes_6AL_1C290263C, Traes_1AL_70FECD929, Traes_7AL_233D0A42E, Traes_4AS_16C0B4A9F, Traes_2BL_94872CC98, TRAES3BF115100020CFD_g, Traes_2BL_6A810AF4E,
Traes_4AS_1B7AB5653, Traes_2DL_7D96B3CBF, TRAES3BF027100020CFD_g, TRAES3BF081800010CFD_g, Traes_2DL_C8939F784, Traes_4BL_8981249AA, Traes_2AL_66220D19D, Traes_4DL_558B56820, TRAES3BF060500130CFD_g, Traes_4BL_5091DE58E, Traes_5BL_DE1B9668E, Traes_4BL_D9E97AA3B, TRAES3BF099000060CFD_g, Traes_6AS_620285F3F, Traes_6DS_E609E56F7, Traes_4DL_19DC0CA31, Traes_5DS_900AE89AC, Traes_4BS_7B61E08FC, Traes_5DL_309650024, Traes_2AS_C2E62F932, Traes_2BS_D1C8B1A67, Traes_4DS_D3D974286, Traes_7BL_56ECEF90D, Traes_4DL_E4FBAE522, Traes_6DL_134445958,
TRAES3BF266400050CFD_g, TRAES3BF044100080CFD_g, TRAES3BF055300020CFD_g, Traes_7DL_3744030D2, Traes_2BL_7F24F8026, Traes_6BL_D0F2FEC1F, Traes_6DL_E84B04F49, Traes_2DL_96CDD45B9, Traes_6AS_FA7234B20, Traes_4BL_020781558, TRAES3BF093900010CFD_g, Traes_2AS_0CDF65B63, Traes_3DS_EF958F055, Traes_2DS_B9822ABEC, Traes_6DL_AAE181FC9, Traes_6DL_2AD1249D8, Traes_5DL_757026D45, TRAES3BF068500080CFD_g, Traes_2BL_264CE0C2E, TRAES3BF049800080CFD_g, TRAES3BF017100050CFD_g, TRAES3BF104000050CFD_g, TRAES3BF036000140CFD_g, TRAES3BF070900140CFD_g, Traes_7DL_779071868

Regulon: TRAES3BF075600050CFD_g targets
